Organism: Oryza sativa Japonica Group
Source: PlantRegMap (part 2 of 2)
Method: promoter motif matches that lie in conserved elements or pass the FunTFBS conservation filter

Targets with a motif in a conserved element, continued:
LOC_Os06g46950, LOC_Os05g34950, LOC_Os03g21520, LOC_Os05g07920, LOC_Os03g12020, LOC_Os07g12660, LOC_Os01g45350, LOC_Os07g33670, LOC_Os03g57450, LOC_Os07g48630, LOC_Os11g03410, LOC_Os09g18280, LOC_Os06g35140, LOC_Os10g41790, LOC_Os06g06410, LOC_Os02g51500, LOC_Os02g22490, LOC_Os04g40740, LOC_Os06g02480, LOC_Os05g11730, LOC_Os12g02830, LOC_Os08g44240, LOC_Os12g27640, LOC_Os07g31340, LOC_Os12g36194,
LOC_Os11g31570, LOC_Os03g08710, LOC_Os08g41650, LOC_Os08g09200, LOC_Os10g21356, LOC_Os03g19120, LOC_Os08g39300, LOC_Os09g21670, LOC_Os01g48390, LOC_Os09g20830, LOC_Os03g26630, LOC_Os03g11780, LOC_Os10g26440, LOC_Os01g45200, LOC_Os05g05450, LOC_Os04g53350, LOC_Os03g39432, LOC_Os02g43350, LOC_Os04g22060, LOC_Os03g16090, LOC_Os04g51310, LOC_Os08g37940, LOC_Os12g04860, LOC_Os05g45920, LOC_Os03g58640,
LOC_Os07g40750, LOC_Os04g43650, LOC_Os03g10160, LOC_Os05g50500, LOC_Os12g40840, LOC_Os05g28350, LOC_Os02g52480, LOC_Os04g58140, LOC_Os11g38780, LOC_Os01g65740, LOC_Os02g03400, LOC_Os12g19610, LOC_Os11g05400, LOC_Os10g22850, LOC_Os04g14510, LOC_Os03g48380, LOC_Os03g05140, LOC_Os07g41250, LOC_Os01g47550, LOC_Os01g08510, LOC_Os05g05580, LOC_Os10g28640, LOC_Os04g39430, LOC_Os10g27180, LOC_Os08g38730,
LOC_Os03g24160, LOC_Os11g26160, LOC_Os02g40420, LOC_Os05g37500, LOC_Os10g11320, LOC_Os06g39380, LOC_Os02g02850, LOC_Os01g50934, LOC_Os08g33750, LOC_Os11g27400, LOC_Os03g48660, LOC_Os04g16826, LOC_Os05g04700, LOC_Os02g48360, LOC_Os10g21344, LOC_Os10g37210, LOC_Os09g23730, LOC_Os05g15680, LOC_Os05g06460, LOC_Os02g51470, LOC_Os03g18200, LOC_Os12g05560, LOC_Os03g12930, LOC_Os01g29740, LOC_Os01g09670,
LOC_Os04g35890, LOC_Os06g09860, LOC_Os04g21950, LOC_Os06g48880, LOC_Os10g27190, LOC_Os10g12090, LOC_Os06g24500, LOC_Os02g39290, LOC_Os01g07450, LOC_Os01g42960, LOC_Os08g02370, LOC_Os07g13460, LOC_Os03g55980, LOC_Os07g41080, LOC_Os02g51799, LOC_Os03g26070, LOC_Os01g12250, LOC_Os01g41600, LOC_Os06g15370, LOC_Os08g06870, LOC_Os01g48810, LOC_Os05g13960, LOC_Os03g52890, LOC_Os06g38940, LOC_Os09g30280,
LOC_Os12g41180, LOC_Os10g31910, LOC_Os09g21450, LOC_Os03g46930, LOC_Os08g28870, LOC_Os02g50420, LOC_Os09g33992, LOC_Os03g46770, LOC_Os11g08980, LOC_Os01g69890, LOC_Os09g02530, LOC_Os06g10210, LOC_Os02g32140, LOC_Os05g47890, LOC_Os02g53110, LOC_Os11g07970, LOC_Os02g45930, LOC_Os03g15290, LOC_Os04g46350, LOC_Os02g10050, LOC_Os03g15870, LOC_Os06g01960, LOC_Os02g10630, LOC_Os09g28550, LOC_Os03g63700,
LOC_Os05g06140, LOC_Os07g25530, LOC_Os03g52794, LOC_Os04g33450, LOC_Os07g06740, LOC_Os06g08820, LOC_Os08g02920, LOC_Os01g60440, LOC_Os06g10840, LOC_Os01g47400, LOC_Os04g32020, LOC_Os02g42210, LOC_Os11g39540, LOC_Os04g41110, LOC_Os06g07350, LOC_Os02g26120, LOC_Os08g12820, LOC_Os06g22390, LOC_Os01g08960, LOC_Os03g61570, LOC_Os12g27060, LOC_Os05g04360, LOC_Os01g51634, LOC_Os06g13820, LOC_Os07g42420,
LOC_Os02g29060, LOC_Os01g51410, LOC_Os05g38820, LOC_Os12g08220, LOC_Os05g05320, LOC_Os06g08380, LOC_Os02g57840, LOC_Os01g60340, LOC_Os02g44250, LOC_Os11g33360, LOC_Os10g40060, LOC_Os09g25580, LOC_Os03g60240, LOC_Os01g18790, LOC_Os02g44470, LOC_Os01g41450, LOC_Os03g09190, LOC_Os01g59090, LOC_Os12g06630, LOC_Os12g31380, LOC_Os09g19880, LOC_Os07g40580, LOC_Os06g47110, LOC_Os10g41360, LOC_Os01g41630,
LOC_Os03g61780, LOC_Os05g49180, LOC_Os01g54510, LOC_Os12g24240, LOC_Os10g01560, LOC_Os08g22330, LOC_Os06g02590, LOC_Os03g60790, LOC_Os01g03660, LOC_Os04g39050, LOC_Os01g21820, LOC_Os10g23100, LOC_Os07g41570, LOC_Os02g48680, LOC_Os05g08410, LOC_Os02g07780, LOC_Os08g33430, LOC_Os09g21780, LOC_Os08g17680, LOC_Os01g66870, LOC_Os07g05560, LOC_Os07g32940, LOC_Os04g37440, LOC_Os05g39990, LOC_Os06g48600,
LOC_Os03g50790, LOC_Os03g13130, LOC_Os12g37415, LOC_Os07g08120, LOC_Os11g01540, LOC_Os02g44780, LOC_Os01g68970, LOC_Os03g02800, LOC_Os03g54930, LOC_Os03g22550, LOC_Os08g41370, LOC_Os03g49560, LOC_Os07g42450, LOC_Os06g41010, LOC_Os06g08690, LOC_Os11g13820, LOC_Os04g21710, LOC_Os05g33260, LOC_Os07g22690, LOC_Os08g31890, LOC_Os09g31450, LOC_Os01g14010, LOC_Os08g37520, LOC_Os01g71310, LOC_Os09g38750,
LOC_Os05g51780, LOC_Os06g45380, LOC_Os01g52630, LOC_Os02g32570, LOC_Os03g31240, LOC_Os07g37750, LOC_Os07g12840, LOC_Os05g49320, LOC_Os02g25900, LOC_Os01g48220, LOC_Os12g05380, LOC_Os09g15700, LOC_Os07g38740, LOC_Os01g71220, LOC_Os06g09850, LOC_Os10g21170, LOC_Os04g57370, LOC_Os01g07610, LOC_Os02g58590, LOC_Os10g25210, LOC_Os09g35740, LOC_Os08g33640, LOC_Os05g07270, LOC_Os09g37660, LOC_Os08g14350,
LOC_Os07g27250, LOC_Os02g01930, LOC_Os08g36490, LOC_Os02g39850, LOC_Os02g20850, LOC_Os01g37800, LOC_Os10g30640, LOC_Os04g58320, LOC_Os07g37960, LOC_Os01g26000, LOC_Os01g36460, LOC_Os03g15010, LOC_Os03g13750, LOC_Os02g10140, LOC_Os06g22150, LOC_Os04g57890, LOC_Os05g03900, LOC_Os05g35170, LOC_Os04g39670, LOC_Os02g10390, LOC_Os05g22724, LOC_Os01g15460, LOC_Os02g51280, LOC_Os08g34510, LOC_Os07g28170,
LOC_Os08g12800, LOC_Os03g03990, LOC_Os08g06320, LOC_Os02g03550, LOC_Os06g50060, LOC_Os08g02130, LOC_Os03g15220, LOC_Os10g25680, LOC_Os07g36460, LOC_Os12g35640, LOC_Os03g01216, LOC_Os07g41660, LOC_Os04g33860, LOC_Os04g35080, LOC_Os06g02560, LOC_Os05g32850, LOC_Os06g45100, LOC_Os10g08950, LOC_Os05g48410, LOC_Os03g53880, LOC_Os08g20486, LOC_Os01g12690, LOC_Os03g01830, LOC_Os08g40060, LOC_Os02g02750,
LOC_Os04g16772, LOC_Os03g51520, LOC_Os04g46620, LOC_Os02g38300, LOC_Os05g01520, LOC_Os01g50750, LOC_Os07g06130, LOC_Os02g34600, LOC_Os08g34895, LOC_Os05g32140, LOC_Os12g42120, LOC_Os02g51550, LOC_Os10g32810, LOC_Os03g04560, LOC_Os05g15790, LOC_Os07g33330, LOC_Os11g42160, LOC_Os05g46220, LOC_Os01g48339, LOC_Os10g32280, LOC_Os08g31110, LOC_Os08g41990, LOC_Os04g33770, LOC_Os01g42990, LOC_Os05g02790,
LOC_Os09g08950, LOC_Os09g33555, LOC_Os06g08810, LOC_Os06g30820, LOC_Os09g03310, LOC_Os04g52270, LOC_Os02g34840, LOC_Os03g35920, LOC_Os01g55590, LOC_Os07g39430, LOC_Os05g35860, LOC_Os10g39220, LOC_Os01g17160, LOC_Os07g23720, LOC_Os05g50550, LOC_Os11g40564, LOC_Os11g11520, LOC_Os05g41100, LOC_Os03g48110, LOC_Os04g38980, LOC_Os03g29614, LOC_Os07g44400, LOC_Os07g37454, LOC_Os11g47980, LOC_Os09g20560,
LOC_Os01g39420, LOC_Os03g01530, LOC_Os01g53680, LOC_Os01g03510, LOC_Os03g54980, LOC_Os01g12310, LOC_Os07g36940, LOC_Os09g27340, LOC_Os06g51400, LOC_Os01g07340, LOC_Os03g62920, LOC_Os08g07010, LOC_Os04g14860, LOC_Os12g37410, LOC_Os09g33830, LOC_Os02g15850, LOC_Os04g59570, LOC_Os02g56030, LOC_Os02g47330, LOC_Os02g35240, LOC_Os01g48280, LOC_Os01g71320, LOC_Os11g23030, LOC_Os06g50830, LOC_Os08g41730,
LOC_Os02g33090, LOC_Os09g28050, LOC_Os02g57180, LOC_Os01g55730, LOC_Os03g53890, LOC_Os06g14170, LOC_Os03g05820, LOC_Os07g04180, LOC_Os01g63500, LOC_Os02g52150, LOC_Os03g46950, LOC_Os02g57250, LOC_Os06g51029, LOC_Os02g26900, LOC_Os02g15610, LOC_Os07g01260, LOC_Os01g28980, LOC_Os02g17520, LOC_Os12g40340, LOC_Os03g28040, LOC_Os07g43510, LOC_Os03g55230, LOC_Os04g24530, LOC_Os03g51610, LOC_Os01g74600,
LOC_Os03g22380, LOC_Os01g56870, LOC_Os11g41890, LOC_Os05g50830, LOC_Os02g47360, LOC_Os07g46300, LOC_Os06g51500, LOC_Os08g44830, LOC_Os02g28590, LOC_Os03g12660, LOC_Os12g36310, LOC_Os02g35160, LOC_Os01g67870, LOC_Os03g13760, LOC_Os02g36310, LOC_Os09g04670, LOC_Os03g56590, LOC_Os03g49510, LOC_Os08g09610, LOC_Os02g55950, LOC_Os06g35470, LOC_Os05g15160, LOC_Os11g08740, LOC_Os06g06270, LOC_Os04g44850,
LOC_Os02g16600, LOC_Os12g16320, LOC_Os03g47270, LOC_Os10g33850, LOC_Os12g06380, LOC_Os06g30950, LOC_Os08g04140, LOC_Os03g25260, LOC_Os02g57030, LOC_Os05g36184, LOC_Os12g28540, LOC_Os08g40030, LOC_Os04g57930, LOC_Os04g35760, LOC_Os12g40180, LOC_Os02g30730, LOC_Os11g09140, LOC_Os03g13110, LOC_Os01g48990, LOC_Os11g01180, LOC_Os03g01100, LOC_Os02g47020, LOC_Os03g62539, LOC_Os05g07000, LOC_Os02g44680,
LOC_Os02g39630, LOC_Os10g39550, LOC_Os06g50154, LOC_Os02g31140, LOC_Os09g21440, LOC_Os02g48560, LOC_Os12g13460, LOC_Os06g23310, LOC_Os05g07040, LOC_Os03g49190, LOC_Os12g23610, LOC_Os06g49520, LOC_Os02g09510, LOC_Os03g54860, LOC_Os09g28760, LOC_Os01g10460, LOC_Os04g01130, LOC_Os03g10630, LOC_Os11g05510, LOC_Os08g43450, LOC_Os02g58010, LOC_Os07g38840, LOC_Os02g57670, LOC_Os05g41110, LOC_Os07g02650,
LOC_Os08g19650, LOC_Os08g39450, LOC_Os06g07160, LOC_Os12g08820, LOC_Os10g30870, LOC_Os06g10620, LOC_Os02g48340, LOC_Os02g03810, LOC_Os02g39480, LOC_Os07g46150, LOC_Os04g53760, LOC_Os09g10730, LOC_Os05g38620, LOC_Os03g59720, LOC_Os01g42140, LOC_Os01g53440, LOC_Os05g49030, LOC_Os09g38470, LOC_Os08g33488, LOC_Os03g13560, LOC_Os08g19310, LOC_Os01g55750, LOC_Os06g36070, LOC_Os01g48190, LOC_Os12g13680,
LOC_Os06g45060, LOC_Os01g68370, LOC_Os01g07260, LOC_Os07g46370, LOC_Os12g32374, LOC_Os07g40760, LOC_Os09g37480, LOC_Os06g40790, LOC_Os03g25250, LOC_Os08g09100, LOC_Os05g05810, LOC_Os03g52400, LOC_Os09g10620, LOC_Os05g27100, LOC_Os01g01180, LOC_Os03g02970, LOC_Os03g60760, LOC_Os04g40040, LOC_Os04g21780, LOC_Os06g15620, LOC_Os10g02690, LOC_Os02g26260, LOC_Os03g03630, LOC_Os01g29507, LOC_Os12g02880,
LOC_Os02g09450, LOC_Os11g39670, LOC_Os03g21030, LOC_Os04g35250, LOC_Os03g10140, LOC_Os02g16550, LOC_Os01g41010, LOC_Os02g07910, LOC_Os11g07070, LOC_Os04g53670, LOC_Os01g09880, LOC_Os02g01380, LOC_Os01g02860, LOC_Os02g56980, LOC_Os01g73590, LOC_Os10g17470, LOC_Os02g33860, LOC_Os01g08760, LOC_Os08g36090, LOC_Os02g57330, LOC_Os07g25460, LOC_Os04g55220, LOC_Os08g16930, LOC_Os01g47100, LOC_Os04g59460,
LOC_Os04g58130, LOC_Os03g54091, LOC_Os01g01030, LOC_Os02g56990, LOC_Os10g42850, LOC_Os03g21870, LOC_Os06g41770, LOC_Os01g66190, LOC_Os02g11850, LOC_Os02g02350, LOC_Os04g58780, LOC_Os05g01030, LOC_Os01g54560, LOC_Os02g27960, LOC_Os07g04150, LOC_Os02g25580, LOC_Os01g68800, LOC_Os05g07050, LOC_Os02g19170, LOC_Os04g55940, LOC_Os03g57090, LOC_Os02g32530, LOC_Os03g64380, LOC_Os09g10670, LOC_Os05g38770,
LOC_Os12g42650, LOC_Os04g46060, LOC_Os03g18640, LOC_Os01g73940, LOC_Os04g42870, LOC_Os08g29150, LOC_Os02g47570, LOC_Os02g24010, LOC_Os07g48950, LOC_Os03g23950, LOC_Os05g25840, LOC_Os06g45110, LOC_Os06g11530, LOC_Os04g47280, LOC_Os02g57020, LOC_Os06g40940, LOC_Os01g32770, LOC_Os01g64590, LOC_Os06g47290, LOC_Os03g36460, LOC_Os06g47150, LOC_Os01g42110, LOC_Os10g04020, LOC_Os09g21230, LOC_Os11g44260,
LOC_Os01g09030, LOC_Os10g39590, LOC_Os04g56939, LOC_Os03g52630, LOC_Os01g66920, LOC_Os12g01750, LOC_Os04g42990, LOC_Os02g37880, LOC_Os06g07560, LOC_Os04g33480, LOC_Os06g36030, LOC_Os11g07040, LOC_Os01g66420, LOC_Os01g54600, LOC_Os02g22070, LOC_Os05g18730, LOC_Os07g36600, LOC_Os11g35870, LOC_Os01g59070, LOC_Os01g72800, LOC_Os03g10370, LOC_Os02g45054, LOC_Os06g17140, LOC_Os11g29810, LOC_Os07g44190,
LOC_Os01g62600, LOC_Os04g54830, LOC_Os12g14680, LOC_Os06g11600, LOC_Os03g57750, LOC_Os03g18520, LOC_Os12g42210, LOC_Os01g09560, LOC_Os04g46370, LOC_Os10g13950, LOC_Os03g04169, LOC_Os07g04660, LOC_Os05g26660, LOC_Os09g20820, LOC_Os10g39520, LOC_Os09g24800, LOC_Os02g32740, LOC_Os02g39720, LOC_Os05g28280, LOC_Os02g07030, LOC_Os01g02890, LOC_Os02g14490, LOC_Os01g54080, LOC_Os04g40310, LOC_Os04g46330,
LOC_Os05g01635, LOC_Os01g67980, LOC_Os02g53220, LOC_Os05g03070, LOC_Os01g53610, LOC_Os03g15630, LOC_Os07g27780, LOC_Os01g65400, LOC_Os03g60910, LOC_Os02g13965, LOC_Os05g14160, LOC_Os04g40460, LOC_Os06g15610, LOC_Os08g19840, LOC_Os10g31000, LOC_Os12g06780, LOC_Os01g66860, LOC_Os07g27030, LOC_Os09g36120, LOC_Os02g41980, LOC_Os02g03310, LOC_Os03g21990, LOC_Os07g33630, LOC_Os08g14220, LOC_Os04g28880,
LOC_Os03g57300, LOC_Os08g21240, LOC_Os04g44470, LOC_Os04g47140, LOC_Os02g05630, LOC_Os03g51640, LOC_Os12g04000, LOC_Os04g40380, LOC_Os01g48060, LOC_Os06g07869, LOC_Os06g19980, LOC_Os03g53150, LOC_Os03g08980, LOC_Os05g48820, LOC_Os09g26830, LOC_Os07g39850, LOC_Os09g08670, LOC_Os12g12860, LOC_Os09g39960, LOC_Os04g44840, LOC_Os06g17290, LOC_Os06g40200, LOC_Os02g02270, LOC_Os01g48570, LOC_Os01g50760,
LOC_Os05g08414, LOC_Os09g35990, LOC_Os04g39660, LOC_Os02g35630, LOC_Os11g40510, LOC_Os01g54880, LOC_Os09g33950, LOC_Os06g45510, LOC_Os02g39740, LOC_Os02g52870, LOC_Os01g59050, LOC_Os03g04300, LOC_Os02g11740, LOC_Os09g12770, LOC_Os03g21130, LOC_Os12g43660, LOC_Os03g22790, LOC_Os03g18040, LOC_Os08g37750, LOC_Os02g04260, LOC_Os01g65630, LOC_Os08g19620, LOC_Os05g50070, LOC_Os03g21940, LOC_Os07g46160,
LOC_Os03g10230, LOC_Os05g45060, LOC_Os02g48470, LOC_Os06g11860, LOC_Os11g02140, LOC_Os02g33850, LOC_Os01g14110, LOC_Os02g48720, LOC_Os01g58754, LOC_Os06g33720, LOC_Os11g43740, LOC_Os04g44810, LOC_Os01g37710, LOC_Os04g48030, LOC_Os01g20860, LOC_Os01g67160, LOC_Os07g29620, LOC_Os09g24440, LOC_Os08g14230, LOC_Os01g18300, LOC_Os05g27960, LOC_Os04g57140, LOC_Os11g38010, LOC_Os10g39900, LOC_Os01g63950,
LOC_Os08g22149, LOC_Os02g48690, LOC_Os02g04325, LOC_Os01g04600, LOC_Os06g15050, LOC_Os03g16700, LOC_Os01g01400, LOC_Os06g39660, LOC_Os01g37110, LOC_Os07g02640, LOC_Os07g32560, LOC_Os04g49910, LOC_Os03g18230, LOC_Os03g27480, LOC_Os01g68450, LOC_Os07g39560, LOC_Os06g12680, LOC_Os04g13470, LOC_Os02g57830, LOC_Os01g56300, LOC_Os08g14310, LOC_Os01g42010, LOC_Os01g46380, LOC_Os10g38870, LOC_Os05g32440,
LOC_Os12g39930, LOC_Os07g09600, LOC_Os09g27080, LOC_Os03g12300, LOC_Os08g40880, LOC_Os11g26150, LOC_Os04g32460, LOC_Os03g62300, LOC_Os04g45650, LOC_Os12g39100, LOC_Os08g05520, LOC_Os03g13550, LOC_Os04g33510, LOC_Os02g56110, LOC_Os09g38340, LOC_Os12g37160, LOC_Os03g11600, LOC_Os01g34950, LOC_Os03g05020, LOC_Os07g06620, LOC_Os11g11180, LOC_Os12g37380, LOC_Os01g66330, LOC_Os04g54930, LOC_Os05g37730,
LOC_Os05g45050, LOC_Os07g35570, LOC_Os08g16810, LOC_Os05g23440, LOC_Os10g37034, LOC_Os12g18120, LOC_Os06g47250, LOC_Os01g46090, LOC_Os01g42410, LOC_Os03g59152, LOC_Os03g58520, LOC_Os05g34670, LOC_Os02g25020, LOC_Os03g61210, LOC_Os04g42430, LOC_Os05g50910, LOC_Os12g32820, LOC_Os02g54290, LOC_Os05g02820, LOC_Os03g05150, LOC_Os03g26130, LOC_Os03g12140, LOC_Os06g20390, LOC_Os01g04160, LOC_Os06g49340,
LOC_Os01g40280, LOC_Os05g19580, LOC_Os03g22180, LOC_Os04g49110, LOC_Os02g32440, LOC_Os04g21720, LOC_Os04g54430, LOC_Os09g02340, LOC_Os12g17700, LOC_Os01g48444, LOC_Os08g02400, LOC_Os06g11180, LOC_Os04g42980, LOC_Os07g47090, LOC_Os11g06780, LOC_Os08g25710, LOC_Os02g47130, LOC_Os02g21090, LOC_Os09g39970, LOC_Os03g55760, LOC_Os04g11830, LOC_Os02g06430, LOC_Os02g47040, LOC_Os01g64970, LOC_Os08g42530,
LOC_Os02g56565, LOC_Os02g17370, LOC_Os04g42690, LOC_Os03g27750, LOC_Os01g09830, LOC_Os07g49230, LOC_Os08g39050, LOC_Os01g51010, LOC_Os05g38680, LOC_Os10g39540, LOC_Os01g62990, LOC_Os03g14610, LOC_Os04g01540, LOC_Os07g08780, LOC_Os03g52475, LOC_Os07g39070, LOC_Os09g39390, LOC_Os12g13950, LOC_Os01g71050, LOC_Os08g16740, LOC_Os05g12260, LOC_Os02g44480, LOC_Os06g35900, LOC_Os12g33165, LOC_Os03g20310,
LOC_Os07g41260, LOC_Os03g15590, LOC_Os03g19220, LOC_Os01g27020, LOC_Os04g47270, LOC_Os01g11650, LOC_Os06g20500, LOC_Os04g47700, LOC_Os06g44050, LOC_Os02g46080, LOC_Os10g34570, LOC_Os01g45390, LOC_Os09g36110, LOC_Os04g56580, LOC_Os08g03180, LOC_Os04g41310, LOC_Os03g09310, LOC_Os04g42140, LOC_Os01g65420, LOC_Os01g60040, LOC_Os08g20420, LOC_Os12g19600, LOC_Os09g24610, LOC_Os05g33020, LOC_Os11g08100,
LOC_Os03g14980, LOC_Os01g62060, LOC_Os01g16230, LOC_Os07g31660, LOC_Os08g27160, LOC_Os04g39610, LOC_Os01g15260, LOC_Os05g30010, LOC_Os06g41990, LOC_Os12g01950, LOC_Os04g44760, LOC_Os03g24560, LOC_Os12g30520, LOC_Os03g53780, LOC_Os05g04210, LOC_Os09g20240, LOC_Os10g35580, LOC_Os03g16440, LOC_Os02g06580, LOC_Os09g21210, LOC_Os07g10780, LOC_Os01g66300, LOC_Os07g33954, LOC_Os01g48530, LOC_Os05g33610,
LOC_Os05g41480, LOC_Os01g65560, LOC_Os09g38300, LOC_Os03g07530, LOC_Os06g34350, LOC_Os01g09246, LOC_Os08g25770, LOC_Os07g38100, LOC_Os02g42470, LOC_Os08g12850, LOC_Os12g13670, LOC_Os06g33510, LOC_Os02g47830, LOC_Os03g27290, LOC_Os07g05820, LOC_Os05g40250, LOC_Os09g32240, LOC_Os08g34960, LOC_Os04g01600, LOC_Os08g06140, LOC_Os03g12790, LOC_Os04g58490, LOC_Os09g28530, LOC_Os07g08210, LOC_Os10g30156,
LOC_Os01g60650, LOC_Os07g37040, LOC_Os01g64690, LOC_Os03g01960, LOC_Os08g19110, LOC_Os10g08590, LOC_Os05g38460, LOC_Os07g06166, LOC_Os03g62900, LOC_Os07g15570, LOC_Os01g59350, LOC_Os02g48280, LOC_Os11g38400, LOC_Os02g24598, LOC_Os12g02120, LOC_Os03g19200, LOC_Os01g07920, LOC_Os04g30870, LOC_Os05g49230, LOC_Os11g38480, LOC_Os02g21580, LOC_Os02g56810, LOC_Os07g02820, LOC_Os08g31340, LOC_Os01g45790,
LOC_Os04g54630, LOC_Os05g49790, LOC_Os12g37400, LOC_Os07g46440, LOC_Os03g52840, LOC_Os03g46440, LOC_Os03g21260, LOC_Os04g45360, LOC_Os02g51840, LOC_Os11g04050, LOC_Os12g34419, LOC_Os09g26420, LOC_Os05g41580, LOC_Os02g53835, LOC_Os02g13980, LOC_Os07g49530, LOC_Os10g34030, LOC_Os06g35980, LOC_Os06g36930, LOC_Os07g37920, LOC_Os10g42439, LOC_Os03g10260, LOC_Os05g47850, LOC_Os08g02070, LOC_Os03g13830,
LOC_Os03g59090, LOC_Os09g13575, LOC_Os11g03560, LOC_Os02g39600, LOC_Os02g37862, LOC_Os06g15820, LOC_Os05g43790, LOC_Os02g41630, LOC_Os03g17580, LOC_Os01g33050, LOC_Os03g13490, LOC_Os07g37230, LOC_Os03g19550, LOC_Os04g14654, LOC_Os01g49340, LOC_Os01g70410, LOC_Os05g37030, LOC_Os05g38800, LOC_Os07g34740, LOC_Os01g65350, LOC_Os06g47760, LOC_Os10g32980, LOC_Os05g34940, LOC_Os02g22640, LOC_Os07g27750,
LOC_Os01g70430, LOC_Os06g39250, LOC_Os01g07430, LOC_Os02g46030, LOC_Os02g35170, LOC_Os04g46380, LOC_Os02g22440, LOC_Os11g19260, LOC_Os07g07646, LOC_Os07g31430, LOC_Os02g35870, LOC_Os03g10780, LOC_Os01g01369, LOC_Os05g33520, LOC_Os05g06470, LOC_Os05g02410, LOC_Os02g44900, LOC_Os08g05560, LOC_Os06g06420, LOC_Os08g12990, LOC_Os03g08030, LOC_Os02g42134, LOC_Os02g43010, LOC_Os02g38330, LOC_Os05g23890,
LOC_Os03g04330, LOC_Os05g13550, LOC_Os03g52390, LOC_Os04g35200, LOC_Os08g39360, LOC_Os02g55920, LOC_Os11g01880, LOC_Os07g07950, LOC_Os02g34730, LOC_Os05g43550, LOC_Os03g26260, LOC_Os11g01270, LOC_Os09g07390, LOC_Os03g03930, LOC_Os04g28300, LOC_Os05g38120, LOC_Os03g55400, LOC_Os05g11810, LOC_Os05g47490, LOC_Os02g17680, LOC_Os08g05600, LOC_Os06g09540, LOC_Os04g17120, LOC_Os07g31480, LOC_Os01g46640,
LOC_Os07g37270, LOC_Os05g22630, LOC_Os12g34840, LOC_Os05g39500, LOC_Os09g36280, LOC_Os06g40120, LOC_Os03g54900, LOC_Os02g07628, LOC_Os03g16480, LOC_Os11g04060, LOC_Os11g22690, LOC_Os10g37690, LOC_Os11g02450, LOC_Os07g18050, LOC_Os11g38720, LOC_Os03g40110, LOC_Os11g25030, LOC_Os01g70350, LOC_Os06g34790, LOC_Os02g51830, LOC_Os06g14530, LOC_Os10g27174, LOC_Os02g05470, LOC_Os09g25460, LOC_Os05g31040,
LOC_Os01g47430, LOC_Os08g05280, LOC_Os08g31410, LOC_Os03g58870, LOC_Os01g73690, LOC_Os09g28930, LOC_Os04g42889, LOC_Os03g50780, LOC_Os03g55490, LOC_Os02g45980, LOC_Os11g04070, LOC_Os02g58630, LOC_Os03g13310, LOC_Os06g13040, LOC_Os01g61830, LOC_Os02g32420, LOC_Os04g58790, LOC_Os03g08800, LOC_Os05g33320, LOC_Os11g43620, LOC_Os09g09450, LOC_Os08g38970, LOC_Os06g49530, LOC_Os05g44320, LOC_Os06g47140,
LOC_Os03g33580, LOC_Os05g41795, LOC_Os06g37080, LOC_Os05g02050, LOC_Os03g16670, LOC_Os01g73950, LOC_Os03g39620, LOC_Os02g47240, LOC_Os11g04894, LOC_Os08g02390, LOC_Os06g04600, LOC_Os02g10970, LOC_Os09g25314, LOC_Os05g33730, LOC_Os12g10640, LOC_Os04g35660, LOC_Os09g24270, LOC_Os09g17630, LOC_Os02g07990, LOC_Os06g49890, LOC_Os09g34000, LOC_Os06g24390, LOC_Os11g37100, LOC_Os01g03650, LOC_Os07g07530,
LOC_Os01g57900, LOC_Os03g25130, LOC_Os11g08380, LOC_Os10g11034, LOC_Os06g33380, LOC_Os05g39940, LOC_Os01g44110, LOC_Os09g06740, LOC_Os06g43990, LOC_Os03g27590, LOC_Os10g32820, LOC_Os05g45900, LOC_Os03g59264, LOC_Os01g58870, LOC_Os06g34460, LOC_Os10g34078, LOC_Os06g49640, LOC_Os03g55880, LOC_Os03g53280, LOC_Os05g29030, LOC_Os08g02150, LOC_Os02g53130, LOC_Os03g08390, LOC_Os07g06380, LOC_Os02g49090,
LOC_Os01g58470, LOC_Os09g26900, LOC_Os05g08420, LOC_Os02g07450, LOC_Os09g31280, LOC_Os12g38660, LOC_Os05g35230, LOC_Os10g22450, LOC_Os12g37780, LOC_Os07g49340, LOC_Os07g13380, LOC_Os01g42130, LOC_Os01g74430, LOC_Os03g51900, LOC_Os07g41564, LOC_Os06g17390, LOC_Os02g15200, LOC_Os02g27490, LOC_Os02g46120, LOC_Os03g23960, LOC_Os08g39500, LOC_Os01g56120, LOC_Os01g05490, LOC_Os04g02510, LOC_Os02g42920,
LOC_Os09g33500, LOC_Os10g39930, LOC_Os08g45130, LOC_Os10g33874, LOC_Os12g03270, LOC_Os01g27600, LOC_Os01g63310, LOC_Os02g44040, LOC_Os11g06000, LOC_Os06g28760, LOC_Os10g32670, LOC_Os08g38760, LOC_Os08g16850, LOC_Os06g03980, LOC_Os01g69090, LOC_Os12g10350, LOC_Os12g42140, LOC_Os05g30980, LOC_Os08g44680, LOC_Os11g15390, LOC_Os02g01160, LOC_Os08g43150, LOC_Os04g35090, LOC_Os05g33050, LOC_Os10g41430,
LOC_Os03g08810, LOC_Os02g32930, LOC_Os03g01222, LOC_Os01g05550, LOC_Os07g26520, LOC_Os08g33630, LOC_Os08g05550, LOC_Os01g73230, LOC_Os11g05370, LOC_Os02g39700, LOC_Os05g32270, LOC_Os11g35080, LOC_Os12g07060, LOC_Os03g46650, LOC_Os07g41280, LOC_Os03g27340, LOC_Os12g42300, LOC_Os03g07540, LOC_Os03g14030, LOC_Os01g70200, LOC_Os06g49440, LOC_Os02g43300, LOC_Os02g02140, LOC_Os01g54030, LOC_Os01g44050,
LOC_Os03g60920, LOC_Os01g51860, LOC_Os03g53510, LOC_Os01g51154, LOC_Os01g53710, LOC_Os03g45290, LOC_Os05g49610, LOC_Os05g48330, LOC_Os01g38660, LOC_Os08g41790, LOC_Os06g20010, LOC_Os03g50120, LOC_Os01g72690, LOC_Os03g08940, LOC_Os03g38870, LOC_Os06g07090, LOC_Os05g32390, LOC_Os06g37640, LOC_Os12g31370, LOC_Os03g32526, LOC_Os02g41780, LOC_Os07g12110, LOC_Os01g61940, LOC_Os03g64320, LOC_Os02g10150,
LOC_Os04g53340, LOC_Os01g40620, LOC_Os08g41000, LOC_Os12g04424, LOC_Os12g31000, LOC_Os05g45270, LOC_Os11g01210, LOC_Os03g28090, LOC_Os02g53990, LOC_Os03g57100, LOC_Os01g68700, LOC_Os03g60800, LOC_Os06g47420, LOC_Os01g45510, LOC_Os02g02500, LOC_Os04g51560, LOC_Os03g06340, LOC_Os04g41900, LOC_Os07g08960, LOC_Os03g07340, LOC_Os04g50216, LOC_Os04g55610, LOC_Os02g33610, LOC_Os03g18870, LOC_Os04g44290,
LOC_Os05g02680, LOC_Os02g18870, LOC_Os04g52420, LOC_Os01g64370, LOC_Os03g23000, LOC_Os06g49290, LOC_Os04g56980, LOC_Os02g56740, LOC_Os09g36180, LOC_Os01g22990, LOC_Os09g35970, LOC_Os04g44670, LOC_Os06g07060, LOC_Os06g11720, LOC_Os09g29990, LOC_Os08g38590, LOC_Os09g06590, LOC_Os05g41210, LOC_Os06g15580, LOC_Os06g18920, LOC_Os10g40390, LOC_Os06g09660, LOC_Os07g12810, LOC_Os04g32270, LOC_Os03g14290,
LOC_Os08g01700, LOC_Os09g27270, LOC_Os01g52214, LOC_Os08g06530, LOC_Os08g14330, LOC_Os01g55580, LOC_Os05g23740, LOC_Os01g16100, LOC_Os03g48104, LOC_Os06g46438, LOC_Os02g53330, LOC_Os07g45300, LOC_Os02g49690, LOC_Os01g56590, LOC_Os09g24860, LOC_Os01g54390, LOC_Os04g56540, LOC_Os05g33830, LOC_Os04g37660, LOC_Os04g37904, LOC_Os04g34930, LOC_Os02g10320, LOC_Os03g44500, LOC_Os03g24880, LOC_Os02g44230,
LOC_Os01g65550, LOC_Os03g39640, LOC_Os07g46690, LOC_Os09g26360, LOC_Os02g10380, LOC_Os03g24170, LOC_Os01g65900, LOC_Os01g02940, LOC_Os01g10504, LOC_Os01g08310, LOC_Os11g37990, LOC_Os03g18720, LOC_Os04g08280, LOC_Os04g55570, LOC_Os08g42040, LOC_Os12g34860, LOC_Os03g30670, LOC_Os06g04300, LOC_Os11g19100, LOC_Os01g68440, LOC_Os06g13830, LOC_Os03g18550, LOC_Os05g23530, LOC_Os01g42280, LOC_Os09g35960,
LOC_Os01g15029, LOC_Os05g32900, LOC_Os01g59520, LOC_Os03g46530, LOC_Os07g12650, LOC_Os01g59510, LOC_Os01g36690, LOC_Os03g52640, LOC_Os03g54040, LOC_Os07g43980, LOC_Os11g14220, LOC_Os08g14490, LOC_Os10g10175, LOC_Os08g34640, LOC_Os01g05480, LOC_Os03g52880, LOC_Os01g40630, LOC_Os08g16820, LOC_Os10g42870, LOC_Os07g07220, LOC_Os01g68610, LOC_Os02g55570, LOC_Os12g06200, LOC_Os01g56530, LOC_Os07g05550,
LOC_Os03g43850, LOC_Os11g11200, LOC_Os01g21830, LOC_Os03g60080, LOC_Os01g16970, LOC_Os12g32620, LOC_Os07g47520, LOC_Os01g43170, LOC_Os03g54890, LOC_Os01g53070, LOC_Os06g18980, LOC_Os05g33240, LOC_Os01g68940, LOC_Os02g42200, LOC_Os04g19850, LOC_Os11g36090, LOC_Os02g55140, LOC_Os03g46820, LOC_Os09g28810, LOC_Os10g26070, LOC_Os04g35920, LOC_Os07g38530, LOC_Os07g44710, LOC_Os04g41320, LOC_Os12g12800,
LOC_Os08g06410, LOC_Os06g09610, LOC_Os07g01200, LOC_Os10g01500, LOC_Os01g58350, LOC_Os01g69120, LOC_Os06g39260, LOC_Os07g14630, LOC_Os08g41740, LOC_Os12g01540, LOC_Os07g24090, LOC_Os01g64270, LOC_Os01g46710, LOC_Os02g47650, LOC_Os05g19490, LOC_Os03g46200, LOC_Os04g35260, LOC_Os04g32710, LOC_Os07g02280, LOC_Os01g09550, LOC_Os07g39480, LOC_Os01g51960, LOC_Os09g28600, LOC_Os04g58720, LOC_Os09g36820,
LOC_Os03g61140, LOC_Os01g08650, LOC_Os07g05390, LOC_Os11g16560, LOC_Os01g51170, LOC_Os02g46610, LOC_Os03g42284, LOC_Os02g27769, LOC_Os01g65600, LOC_Os12g42260, LOC_Os01g08150, LOC_Os03g21140, LOC_Os02g51330, LOC_Os01g11980, LOC_Os02g57520, LOC_Os03g12560, LOC_Os03g15210, LOC_Os07g27110, LOC_Os03g17450, LOC_Os04g49620, LOC_Os07g18040, LOC_Os01g07060, LOC_Os03g19375, LOC_Os11g26850, LOC_Os10g01164,
LOC_Os01g45530, LOC_Os01g54950, LOC_Os01g70800, LOC_Os03g14260, LOC_Os02g41460, LOC_Os01g39210, LOC_Os06g01680, LOC_Os07g48820, LOC_Os03g15730, LOC_Os09g24320, LOC_Os06g43250, LOC_Os07g34730, LOC_Os08g05870, LOC_Os08g34010, LOC_Os05g38270, LOC_Os07g32350, LOC_Os06g39510, LOC_Os04g44510, LOC_Os01g06750, LOC_Os06g07550, LOC_Os04g33280, LOC_Os02g52305, LOC_Os07g32170, LOC_Os10g32920, LOC_Os02g21430,
LOC_Os03g58850, LOC_Os07g08510, LOC_Os03g12950, LOC_Os09g31482, LOC_Os07g08790, LOC_Os08g17390, LOC_Os02g32460, LOC_Os01g16650, LOC_Os10g26859, LOC_Os01g58340, LOC_Os01g53500, LOC_Os11g10980, LOC_Os08g02050, LOC_Os03g02920, LOC_Os12g43560, LOC_Os08g43240, LOC_Os02g03575, LOC_Os11g04450, LOC_Os04g57920, LOC_Os03g58470, LOC_Os08g26880, LOC_Os08g31630, LOC_Os03g18560, LOC_Os05g49220, LOC_Os03g59380,
LOC_Os02g49620, LOC_Os05g48600, LOC_Os09g38350, LOC_Os11g35070, LOC_Os01g17010, LOC_Os11g05320, LOC_Os01g53840, LOC_Os09g32260, LOC_Os04g45570, LOC_Os02g46450, LOC_Os06g20440, LOC_Os04g10370, LOC_Os06g13860, LOC_Os05g32790, LOC_Os04g55510, LOC_Os05g03865, LOC_Os06g45800, LOC_Os09g28610

Regulon: LOC_Os05g03020 targets
Family: C2H2
